L-lysine degradation via saccharopine pathway in Loxia curvirostra

Class: Amino-acid degradation. Proteins placed by automatic annotation (unreviewed entries).

Sub-pathway: glutaryl-CoA from L-lysine
Step 1 of 6: saccharopine dehydrogenase (NAD(+), L-glutamate-forming) (EC 1.5.1.9); saccharopine dehydrogenase (NADP(+), L-lysine-forming) (EC 1.5.1.8). Genes: Aass (LOXCUR_R11951, A0A7K7IBF1)
  L-saccharopine + NAD(+) + H2O = (S)-2-amino-6-oxohexanoate + L-glutamate + NADH + H(+) [RHEA:24520]
  L-saccharopine + NADP(+) + H2O = L-lysine + 2-oxoglutarate + NADPH + H(+) [RHEA:19373]

Not placed at a step:
Other members. Genes: Dlst (LOXCUR_R03823, A0A7K7II53)
